A KEGG organism pathway
Organism: Ectothiorhodospiraceae bacterium BW-2 (Prokaryotes > Bacteria > other Gammaproteobacteria > unclassified Ectothiorhodospiraceae)
Genes are placed on KEGG's reference pathway by orthology. The organism may not use every step.
Only part of this genome's gene assignments is listed here.

Reaction sequence 1 (genes listed for only part of it)
1) Glycine + Lipoylprotein => [Protein]-S8-aminomethyldihydrolipoyllysine + CO2. Reaction R03425.
2) [Protein]-S8-aminomethyldihydrolipoyllysine + Tetrahydrofolate <=> Dihydrolipoylprotein + 5,10-Methylenetetrahydrofolate + Ammonia (R04125, EC 2.1.2.10). Catalysed by glycine cleavage system T protein (aminomethyltransferase): gcvT (D5085_03440).
3) Dihydrolipoylprotein => Lipoylprotein. Dihydrolipoylprotein + NAD+ <=> Lipoylprotein + NADH + H+ (R03815, EC 1.8.1.4). Catalysed by dihydrolipoyl dehydrogenase: lpdA (D5085_09890).
4) From the substrate of step 2: Glycine + Tetrahydrofolate => Ammonia + 5,10-Methylenetetrahydrofolate. Glycine + Tetrahydrofolate + NAD+ <=> 5,10-Methylenetetrahydrofolate + Ammonia + CO2 + NADH + H+ (R01221, EC 1.4.1.27). Catalysed by dihydrolipoyl dehydrogenase: lpdA; glycine cleavage system T protein (aminomethyltransferase): gcvT; glycine cleavage system H protein: gcvH (D5085_03435).

Further reactions
* 4-Phospho-L-aspartate => L-Aspartate 4-semialdehyde. L-Aspartate 4-semialdehyde + Orthophosphate + NADP+ <=> 4-Phospho-L-aspartate + NADPH + H+ (R02291, EC 1.2.1.11). Catalysed by aspartate-semialdehyde dehydrogenase: asd (D5085_14085).
* L-2,4-Diaminobutanoate => N(gamma)-Acetyldiaminobutyrate. L-2,4-Diaminobutanoate + Acetyl-CoA <=> N(gamma)-Acetyldiaminobutyrate + CoA (R06978, EC 2.3.1.178). Catalysed by L-2,4-diaminobutyric acid acetyltransferase: ectA (D5085_17645).
* L-Serine => Pyruvate. L-Serine <=> Pyruvate + Ammonia (R00220, EC 4.3.1.19). Catalysed by threonine dehydratase: ilvA (D5085_13580).
* 3-Phosphonooxypyruvate <=> O-Phospho-L-serine. O-Phospho-L-serine + 2-Oxoglutarate <=> 3-Phosphonooxypyruvate + L-Glutamate (R04173, EC 2.6.1.52). Catalysed by phosphoserine aminotransferase: serC (D5085_17085).
* L-Threonine => 2-Oxobutanoate. L-Threonine <=> 2-Oxobutanoate + Ammonia (R00996, EC 4.3.1.19). Catalysed by threonine dehydratase: ilvA.
* L-Serine => Phosphatidylserine. CDP-diacylglycerol + L-Serine <=> CMP + Phosphatidylserine (R01800, EC 2.7.8.8). Catalysed by CDP-diacylglycerol---serine O-phosphatidyltransferase: pssA (D5085_16480).

Name of this pathway: Glycine, serine and threonine metabolism - Ectothiorhodospiraceae bacterium BW-2
KEGG pathway ebx00260
Class: Metabolism > Amino acid metabolism

Serine is derived from 3-phospho-D-glycerate, an intermediate of glycolysis, and glycine is derived from serine. Threonine is an essential amino acid, which animals cannot synthesize. In bacteria and plants, threonine is derived from aspartate.

Modules complete in this genome
* Ectoine biosynthesis, aspartate => ectoine (M00033)
